AGORA2 Corynebacteriumruchotii NCTC10254: Fatty acid synthesis
Organism: Corynebacteriumruchotii NCTC10254
81 reactions and 5 genes.
Reactions are grouped by the subsystem they have in other AGORA2 strains.

1. 3-oxoacyl-[acyl-carrier-protein] reductase (n-C10:0), EC 1.1.1.100
   3-Oxodecanoyl-[acyl-carrier protein] + H+ + NADPH <=> (R)-3-Hydroxydecanoyl-[acyl-carrier protein] + NADP+  (cytoplasm)
   Genes: DR045_RS10030 or DR045_RS03735

2. 10-methyl-3-oxo-undecanoyl-ACPNADP+ oxidoreductase, EC 1.1.1.100
   10-methyl-3-oxo-undecanoyl-ACP + H+ + NADPH <=> 10-methyl-3-hydroxy-undecanoyl-ACP + NADP+  (cytoplasm)
   Genes: DR045_RS03735 or DR045_RS10030

3. 3-oxoacyl-[acyl-carrier-protein] reductase (n-C12:0), EC 1.1.1.100
   3-Oxododecanoyl-[acyl-carrier protein] + H+ + NADPH <=> (R)-3-Hydroxydodecanoyl-[acyl-carrier protein] + NADP+  (cytoplasm)
   Genes: DR045_RS10030 or DR045_RS03735

4. 12-methyl-3-oxo-tridecanoyl-ACPNADP+ oxidoreductase, EC 1.1.1.100
   12-methyl-3-oxo-tridecanoyl-ACP + H+ + NADPH <=> 12-methyl-3-hydroxy-tridecanoyl-ACP + NADP+  (cytoplasm)
   Genes: DR045_RS03735 or DR045_RS10030

5. 3-oxoacyl-[acyl-carrier-protein] reductase (n-C14:0), EC 1.1.1.100
   3-Oxotetradecanoyl-[acyl-carrier protein] + H+ + NADPH <=> (R)-3-Hydroxytetradecanoyl-[acyl-carrier protein] + NADP+  (cytoplasm)
   Genes: DR045_RS03735 or DR045_RS10030

6. 14-methyl-3-oxo-pentadecanoyl-ACPNADP+ oxidoreductase, EC 1.1.1.100
   14-methyl-3-oxo-pentadecanoyl-ACP + H+ + NADPH <=> 14-methyl-3-hydroxy-pentadecanoyl-ACP + NADP+  (cytoplasm)
   Genes: DR045_RS10030 or DR045_RS03735

7. 3-oxoacyl-[acyl-carrier-protein] reductase (n-C16:0), EC 1.1.1.100
   3-Oxohexadecanoyl-[acyl-carrier protein] + H+ + NADPH <=> R-3-hydroxypalmitoyl-[acyl-carrier protein] + NADP+  (cytoplasm)
   Genes: DR045_RS03735 or DR045_RS10030

8. 3-oxoacyl-[acyl-carrier-protein] reductase (n-C18:0), EC 1.1.1.100
   3-Oxooctadecanoyl-[acyl-carrier protein] + H+ + NADPH <=> (R)-3-Hydroxyoctadecanoyl-[acyl-carrier protein] + NADP+  (cytoplasm)
   Genes: DR045_RS03735 or DR045_RS10030

9. 3-oxoacyl-[acyl-carrier-protein] reductase (n-C4:0), EC 1.1.1.100
   Acetoacetyl-ACP + H+ + NADPH <=> (3R)-3-Hydroxyacyl-[acyl-carrier protein] + NADP+  (cytoplasm)
   Genes: DR045_RS03735 or DR045_RS10030

10. 4-methyl-3-oxo-pentanoyl-ACPNADP+ oxidoreductase, EC 1.1.1.100
   4-methyl-3-oxo-pentanoyl-ACP + H+ + NADPH <=> 4-methyl-3-hydroxy-pentanoyl-ACP + NADP+  (cytoplasm)
   Genes: DR045_RS03735 or DR045_RS10030

11. 3-oxoacyl-[acyl-carrier-protein] reductase (n-C6:0), EC 1.1.1.100
   3-Oxohexanoyl-[acyl-carrier protein] + H+ + NADPH <=> (R)-3-Hydroxyhexanoyl-[acyl-carrier protein] + NADP+  (cytoplasm)
   Genes: DR045_RS10030 or DR045_RS03735

12. 6-methyl-3-oxo-heptanoyl-ACPNADP+ oxidoreductase, EC 1.1.1.100
   6-methyl-3-oxo-heptanoyl-ACP + H+ + NADPH <=> 6-methyl-3-hydroxy-heptanoyl-ACP + NADP+  (cytoplasm)
   Genes: DR045_RS03735 or DR045_RS10030

13. 3-oxoacyl-[acyl-carrier-protein] reductase (n-C8:0), EC 1.1.1.100
   3-Oxooctanoyl-[acyl-carrier protein] + H+ + NADPH <=> (R)-3-Hydroxyoctanoyl-[acyl-carrier protein] + NADP+  (cytoplasm)
   Genes: DR045_RS03735 or DR045_RS10030

14. 8-methyl-3-oxo-nonanoyl-ACPNADP+ oxidoreductase, EC 1.1.1.100
   8-methyl-3-oxo-nonanoyl-ACP + H+ + NADPH <=> 8-methyl-3-hydroxy-nonanoyl-ACP + NADP+  (cytoplasm)
   Genes: DR045_RS03735 or DR045_RS10030

15. 3-methylbutanoyl-ACPmalonyl-[acyl-carrier-protein] C-acyltransferase (decarboxylating), EC 2.3.1.41
   3-methylbutanoyl-ACP,isovaleryl-ACP + H+ + Malonyl-[acyl-carrier protein] => 5-methyl-3-oxo-hexanoyl-ACP + acyl carrier protein + CO2  (cytoplasm)

16. 5-methyl-3-oxo-hexanoyl-ACPNADP+ oxidoreductase, EC 1.1.1.100
   5-methyl-3-oxo-hexanoyl-ACP + H+ + NADPH <=> 5-methyl-3-hydroxy-hexanoyl-ACP + NADP+  (cytoplasm)
   Genes: DR045_RS10030 or DR045_RS03735

17. 5-methyl-3-hydroxy-hexanoyl-ACP hydro-lyase, EC 4.2.1.59
   5-methyl-3-hydroxy-hexanoyl-ACP => 5-methyl-trans-hex-2-enoyl-ACP + H2O  (cytoplasm)

18. 5mthex2eACP[c][e]:nad[c]P+ oxidoreductase (A-specific), EC 1.3.1.10
   5-methyl-trans-hex-2-enoyl-ACP + H+ + NADPH => 5-methyl-hexanoyl-ACP + NADP+  (cytoplasm)

19. 5-methyl-hexanoyl-ACPmalonyl-[acyl-carrier-protein] C-acyltransferase (decarboxylating), EC 2.3.1.41
   5-methyl-hexanoyl-ACP + H+ + Malonyl-[acyl-carrier protein] => 7-methyl-3-oxo-octanoyl-ACP + acyl carrier protein + CO2  (cytoplasm)

20. 7-methyl-3-oxo-octanoyl-ACPNADP+ oxidoreductase, EC 1.1.1.100
   7-methyl-3-oxo-octanoyl-ACP + H+ + NADPH <=> 7-methyl-3-hydroxy-octanoyl-ACP + NADP+  (cytoplasm)
   Genes: DR045_RS03735 or DR045_RS10030

21. 7-methyl-3-hydroxy-octanoyl-ACP hydro-lyase, EC 4.2.1.59
   7-methyl-3-hydroxy-octanoyl-ACP => 7-methyl-trans-oct-2-enoyl-ACP + H2O  (cytoplasm)

22. 7-methyl-trans-oct-2-enoyl-ACPNAD+ oxidoreductase (A-specific), EC 1.3.1.9
   7-methyl-trans-oct-2-enoyl-ACP + H+ + NADH => 7-methyl-octanoyl-ACP + NAD+  (cytoplasm)

23. 7-methyl-octanoyl-ACPmalonyl-[acyl-carrier-protein] C-acyltransferase (decarboxylating), EC 2.3.1.41
   7-methyl-octanoyl-ACP + H+ + Malonyl-[acyl-carrier protein] => 9-methyl-3-oxo-decanoyl-ACP + acyl carrier protein + CO2  (cytoplasm)

24. 9-methyl-3-oxo-decanoyl-ACPNADP+ oxidoreductase, EC 1.1.1.100
   9-methyl-3-oxo-decanoyl-ACP + H+ + NADPH <=> 9-methyl-3-hydroxy-decanoyl-ACP + NADP+  (cytoplasm)
   Genes: DR045_RS03735 or DR045_RS10030

25. 9-methyl-3-hydroxy-decanoyl-ACP hydro-lyase, EC 4.2.1.59
   9-methyl-3-hydroxy-decanoyl-ACP => 9-methyl-trans-dec-2-enoyl-ACP + H2O  (cytoplasm)

26. 9mtdec2eACP[c][e]:nad[c]P+ oxidoreductase (A-specific, EC 1.3.1.10
   9-methyl-trans-dec-2-enoyl-ACP + H+ + NADPH => 9-methyl-decanoyl-ACP + NADP+  (cytoplasm)

27. 9-methyl-decanoyl-ACPmalonyl-[acyl-carrier-protein] C-acyltransferase (decarboxylating), EC 2.3.1.41
   9-methyl-decanoyl-ACP + H+ + Malonyl-[acyl-carrier protein] => 11-methyl-3-oxo-dodecanoyl-ACP + acyl carrier protein + CO2  (cytoplasm)

28. 11-methyl-3-oxo-dodecanoyl-ACPNADP+ oxidoreductase, EC 1.1.1.100
   11-methyl-3-oxo-dodecanoyl-ACP + H+ + NADPH <=> 11-methyl-3-hydroxy-dodecanoyl-ACP + NADP+  (cytoplasm)
   Genes: DR045_RS10030 or DR045_RS03735

29. 11-methyl-3-hydroxy-dodecanoyl-ACP hydro-lyase, EC 4.2.1.59
   11-methyl-3-hydroxy-dodecanoyl-ACP => 11-methyl-trans-dodec-2-enoyl-ACP + H2O  (cytoplasm)

30. 11-methyl-trans-dodec-2-enoyl-ACPNAD+ oxidoreductase (A-specific), EC 1.3.1.9
   11-methyl-trans-dodec-2-enoyl-ACP + H+ + NADH => 11-methyl-dodecanoyl-ACP + NAD+  (cytoplasm)

31. 11-methyl-dodecanoyl-ACPmalonyl-[acyl-carrier-protein] C-acyltransferase (decarboxylating), EC 2.3.1.41
   11-methyl-dodecanoyl-ACP + H+ + Malonyl-[acyl-carrier protein] => 13-methyl-3-oxo-tetra-decanoyl-ACP + acyl carrier protein + CO2  (cytoplasm)

32. 13-methyl-3-oxo-tetra-decanoyl-ACPNADP+ oxidoreductase, EC 1.1.1.100
   13-methyl-3-oxo-tetra-decanoyl-ACP + H+ + NADPH <=> 13-methyl-3-hydroxy-tetra-decanoyl-ACP + NADP+  (cytoplasm)
   Genes: DR045_RS10030 or DR045_RS03735

33. 13-methyl-3-hydroxy-tetra-decanoyl-ACP hydro-lyase, EC 4.2.1.59
   13-methyl-3-hydroxy-tetra-decanoyl-ACP => 13-methyl-trans-tetra-dec-2-enoyl-ACP + H2O  (cytoplasm)

34. 13-methyl-trans-tetra-dec-2-enoyl-ACPNAD+ oxidoreductase (A-specific), EC 1.3.1.9
   13-methyl-trans-tetra-dec-2-enoyl-ACP + H+ + NADH => 13-methyl-tetra-decanoyl-ACP + NAD+  (cytoplasm)

35. 13-methyl-tetra-decanoyl-ACPmalonyl-[acyl-carrier-protein] C-acyltransferase (decarboxylating), EC 2.3.1.41
   13-methyl-tetra-decanoyl-ACP + H+ + Malonyl-[acyl-carrier protein] => 15-methyl-3-oxo-hexa-decanoyl-ACP + acyl carrier protein + CO2  (cytoplasm)

36. 15-methyl-3-oxo-hexa-decanoyl-ACPNADP+ oxidoreductase, EC 1.1.1.100
   15-methyl-3-oxo-hexa-decanoyl-ACP + H+ + NADPH <=> 15-methyl-3-hydroxy-hexa-decanoyl-ACP + NADP+  (cytoplasm)
   Genes: DR045_RS03735 or DR045_RS10030

37. 15-methyl-3-hydroxy-hexa-decanoyl-ACP hydro-lyase, EC 4.2.1.59
   15-methyl-3-hydroxy-hexa-decanoyl-ACP => 15-methyl-trans-hexa-dec-2-enoyl-ACP + H2O  (cytoplasm)

38. 15-methyl-trans-hexa-dec-2-enoyl-ACPNAD+ oxidoreductase (A-specific), EC 1.3.1.9
   15-methyl-trans-hexa-dec-2-enoyl-ACP + H+ + NADH => 15-methyl-hexa-decanoyl-ACP + NAD+  (cytoplasm)

39. 4-methyl-3-oxo-hexanoyl-ACPmalonyl-[acyl-carrier-protein] C-acyltransferase (decarboxylating), EC 2.3.1.41
   2-methylbutanoyl-ACP,2-methylbutyryl-ACP + H+ + Malonyl-[acyl-carrier protein] => 4-methyl-3-oxo-hexanoyl-ACP + acyl carrier protein + CO2  (cytoplasm)

40. 4-methyl-3-oxo-hexanoyl-ACPNADP+ oxidoreductase, EC 1.1.1.100
   4-methyl-3-oxo-hexanoyl-ACP + H+ + NADPH <=> 4-methyl-3-hydroxy-hexanoyl-ACP + NADP+  (cytoplasm)
   Genes: DR045_RS10030 or DR045_RS03735

41. 4-methyl-3-hydroxy-hexanoyl-ACP hydro-lyase, EC 4.2.1.59
   4-methyl-3-hydroxy-hexanoyl-ACP => 4-methyl-trans-hex-2-enoyl-ACP + H2O  (cytoplasm)

42. 4mthex2eACP[c][e]:nad[c]P+ oxidoreductase (A-specific), EC 1.3.1.10
   4-methyl-trans-hex-2-enoyl-ACP + H+ + NADPH => 4-methyl-hexanoyl-ACP + NADP+  (cytoplasm)

43. 4-methyl-hexanoyl-ACPmalonyl-[acyl-carrier-protein] C-acyltransferase (decarboxylating), EC 2.3.1.41
   4-methyl-hexanoyl-ACP + H+ + Malonyl-[acyl-carrier protein] => 6-methyl-3-oxo-octanoyl-ACP + acyl carrier protein + CO2  (cytoplasm)

44. 6-methyl-3-oxo-octanoyl-ACPNADP+ oxidoreductase, EC 1.1.1.100
   6-methyl-3-oxo-octanoyl-ACP + H+ + NADPH <=> 6-methyl-3-hydroxy-octanoyl-ACP + NADP+  (cytoplasm)
   Genes: DR045_RS03735 or DR045_RS10030

45. 6-methyl-3-hydroxy-octanoyl-ACP hydro-lyase, EC 4.2.1.59
   6-methyl-3-hydroxy-octanoyl-ACP => 6-methyl-trans-oct-2-enoyl-ACP + H2O  (cytoplasm)

46. 6-methyl-trans-oct-2-enoyl-ACPNAD+ oxidoreductase (A-specific), EC 1.3.1.9
   6-methyl-trans-oct-2-enoyl-ACP + H+ + NADH => 6-methyl-octanoyl-ACP + NAD+  (cytoplasm)

47. 6-methyl-octanoyl-ACPmalonyl-[acyl-carrier-protein] C-acyltransferase (decarboxylating), EC 2.3.1.41
   6-methyl-octanoyl-ACP + H+ + Malonyl-[acyl-carrier protein] => 8-methyl-3-oxo-decanoyl-ACP + acyl carrier protein + CO2  (cytoplasm)

48. 8-methyl-3-oxo-decanoyl-ACPNADP+ oxidoreductase, EC 1.1.1.100
   8-methyl-3-oxo-decanoyl-ACP + H+ + NADPH <=> 8-methyl-3-hydroxy-decanoyl-ACP + NADP+  (cytoplasm)
   Genes: DR045_RS10030 or DR045_RS03735

49. 8-methyl-3-hydroxy-decanoyl-ACP hydro-lyase, EC 4.2.1.59
   8-methyl-3-hydroxy-decanoyl-ACP => 8-methyl-trans-dec-2-enoyl-ACP + H2O  (cytoplasm)

50. 8-methyl-trans-dec-2-enoyl-ACPNAD+ oxidoreductase (A-specific), EC 1.3.1.9
   8-methyl-trans-dec-2-enoyl-ACP + H+ + NADH => 8-methyl-decanoyl-ACP + NAD+  (cytoplasm)

51. 8-methyl-decanoyl-ACPmalonyl-[acyl-carrier-protein] C-acyltransferase (decarboxylating), EC 2.3.1.41
   8-methyl-decanoyl-ACP + H+ + Malonyl-[acyl-carrier protein] => 10-methyl-3-oxo-dodecanoyl-ACP + acyl carrier protein + CO2  (cytoplasm)

52. 10-methyl-3-oxo-dodecanoyl-ACPNADP+ oxidoreductase, EC 1.1.1.100
   10-methyl-3-oxo-dodecanoyl-ACP + H+ + NADPH <=> 10-methyl-3-hydroxy-dodecanoyl-ACP + NADP+  (cytoplasm)
   Genes: DR045_RS10030 or DR045_RS03735

53. 10-methyl-3-hydroxy-dodecanoyl-ACP hydro-lyase, EC 4.2.1.59
   10-methyl-3-hydroxy-dodecanoyl-ACP => 10-methyl-trans-dodec-2-enoyl-ACP + H2O  (cytoplasm)

54. 10-methyl-trans-dodec-2-enoyl-ACPNAD+ oxidoreductase (A-specific), EC 1.3.1.9
   10-methyl-trans-dodec-2-enoyl-ACP + H+ + NADH => 10-methyl-dodecanoyl-ACP + NAD+  (cytoplasm)

55. 10-methyl-dodecanoyl-ACPmalonyl-[acyl-carrier-protein] C-acyltransferase (decarboxylating), EC 2.3.1.41
   10-methyl-dodecanoyl-ACP + H+ + Malonyl-[acyl-carrier protein] => 12-methyl-3-oxo-tetra-decanoyl-ACP + acyl carrier protein + CO2  (cytoplasm)

56. 12-methyl-3-oxo-tetra-decanoyl-ACPNADP+ oxidoreductase, EC 1.1.1.100
   12-methyl-3-oxo-tetra-decanoyl-ACP + H+ + NADPH <=> 12-methyl-3-hydroxy-tetra-decanoyl-ACP + NADP+  (cytoplasm)
   Genes: DR045_RS03735 or DR045_RS10030

57. 12-methyl-3-hydroxy-tetra-decanoyl-ACP hydro-lyase, EC 4.2.1.59
   12-methyl-3-hydroxy-tetra-decanoyl-ACP => 12-methyl-trans-tetra-dec-2-enoyl-ACP + H2O  (cytoplasm)

58. 12-methyl-trans-tetra-dec-2-enoyl-ACPNAD+ oxidoreductase (A-specific), EC 1.3.1.9
   12-methyl-trans-tetra-dec-2-enoyl-ACP + H+ + NADH => 12-methyl-tetra-decanoyl-ACP + NAD+  (cytoplasm)

59. 12-methyl-tetra-decanoyl-ACPmalonyl-[acyl-carrier-protein] C-acyltransferase (decarboxylating), EC 2.3.1.41
   12-methyl-tetra-decanoyl-ACP + H+ + Malonyl-[acyl-carrier protein] => 14-methyl-3-oxo-hexa-decanoyl-ACP + acyl carrier protein + CO2  (cytoplasm)

60. 14-methyl-3-oxo-hexa-decanoyl-ACPNADP+ oxidoreductase, EC 1.1.1.100
   14-methyl-3-oxo-hexa-decanoyl-ACP + H+ + NADPH <=> 14-methyl-3-hydroxy-hexa-decanoyl-ACP + NADP+  (cytoplasm)
   Genes: DR045_RS03735 or DR045_RS10030

61. 14-methyl-3-hydroxy-hexa-decanoyl-ACP hydro-lyase, EC 4.2.1.59
   14-methyl-3-hydroxy-hexa-decanoyl-ACP => 14-methyl-trans-hexa-dec-2-enoyl-ACP + H2O  (cytoplasm)

62. 14mtpalm2eACP[c][e]:nad[c]P+ oxidoreductase (A-specific), EC 1.3.1.10
   14-methyl-trans-hexa-dec-2-enoyl-ACP + H+ + NADPH => 14-methyl-hexa-decanoyl-ACP + NADP+  (cytoplasm)

63. 3-hydroxyacyl-CoA dehydratase (3-hydroxybutanoyl-CoA), EC 4.2.1.17
   (S)-3-hydroxybutanoyl-CoA(4-) <=> crotonoyl-CoA(4-) + H2O  (cytoplasm)
   Genes: DR045_RS10515

64. 3-hydroxyacyl-CoA dehydratase (3-hydroxyisobutyryl-CoA), EC 4.2.1.17
   2-Methylprop-2-enoyl-CoA + H2O => (S)-3-Hydroxyisobutyryl-CoA  (cytoplasm)
   Genes: DR045_RS10515

65. 3-hydroxyacyl-CoA dehydratase (3-hydroxyoctanoyl-CoA), EC 4.2.1.17
   (S)-3-Hydroxyoctanoyl-CoA <=> H2O + trans-Oct-2-enoyl-CoA  (cytoplasm)
   Genes: DR045_RS10515

66. 3-hydroxyacyl-CoA dehydratase (3-hydroxydecanoyl-CoA), EC 4.2.1.17
   (S)-3-Hydroxydecanoyl-CoA <=> trans-Dec-2-enoyl-CoA + H2O  (cytoplasm)
   Genes: DR045_RS10515

67. 3-hydroxyacyl-CoA dehydratase (3-hydroxydodecanoyl-CoA), EC 4.2.1.17
   (S)-3-Hydroxydodecanoyl-CoA <=> trans-Dodec-2-enoyl-CoA + H2O  (cytoplasm)
   Genes: DR045_RS10515

68. 3-hydroxyacyl-CoA dehydratase (3-hydroxytetradecanoyl-CoA), EC 4.2.1.17
   (S)-3-Hydroxytetradecanoyl-CoA <=> H2O + trans-Tetradec-2-enoyl-CoA  (cytoplasm)
   Genes: DR045_RS10515

69. 3-hydroxyacyl-CoA dehydratase (3-hydroxyhexadecanoyl-CoA), EC 4.2.1.17
   (S)-3-Hydroxyhexadecanoyl-CoA <=> H2O + trans-Hexadec-2-enoyl-CoA  (cytoplasm)
   Genes: DR045_RS10515

70. 2-Methylprop-2-enoyl-CoA (2-Methylbut-2-enoyl-CoA), EC 4.2.1.17
   2-methylcrotonoyl-CoA(4-) + H2O <=> (2S,3S)-3-hydroxy-2-methylbutanoyl-CoA(4-)  (cytoplasm)
   Genes: DR045_RS10515

71. Fatty-Acid- Coenzyme A Ligase (Tetradecanoate), EC 6.2.1.3
   ATP + CoA + tetradecanoate (n-C14:0) => AMP + Diphosphate + Tetradecanoyl-CoA (n-C14:0CoA)  (cytoplasm)
   Genes: DR045_RS05680 or DR045_RS02895

72. C160 Fatty Acid Activation, EC 6.2.1.3
   ATP + CoA + Hexadecanoate (n-C16:0) => AMP + Palmitoyl-CoA (n-C16:0CoA) + Diphosphate  (cytoplasm)
   Genes: DR045_RS02895 or DR045_RS05680

73. Fatty-Acid- Coenzyme A Ligase (Hexadecenoate)
   ATP + CoA + Hexadecenoate (n-C16:1) <=> AMP + Hexadecenoyl-CoA (n-C16:1CoA) + Diphosphate  (cytoplasm)
   Genes: DR045_RS05680 or DR045_RS02895

74. C180 Fatty Acid Activation, EC 6.2.1.3
   ATP + CoA + octadecanoate (n-C18:0) => AMP + Diphosphate + Stearoyl-CoA (n-C18:0CoA)  (cytoplasm)
   Genes: DR045_RS02895 or DR045_RS05680

75. C181 Fatty Acid Activation, EC 6.2.1.3
   ATP + CoA + octadecenoate (n-C18:1) => AMP + Octadecenoyl-CoA (n-C18:1CoA) + Diphosphate  (cytoplasm)
   Genes: DR045_RS02895 or DR045_RS05680

76. fatty-acid--CoA ligase (ANTEISO15), EC 6.2.1.3
   ATP + CoA + Fatty acid (Anteiso-C15:0) <=> fa4coa,Anteiso-C15:0 CoA Anteisopentadecanoyl-CoA + AMP + Diphosphate  (cytoplasm)
   Genes: DR045_RS05680 or DR045_RS02895

77. fatty-acid--CoA ligase (ANTEISO17), EC 6.2.1.3
   ATP + CoA + Fatty acid (Anteiso-C17:0) <=> fa12coa,Anteiso-C17:0 CoA Anteisoheptadecanoyl-CoA + AMP + Diphosphate  (cytoplasm)
   Genes: DR045_RS02895 or DR045_RS05680

78. fatty-acid--CoA ligase (ISO14), EC 6.2.1.3
   ATP + CoA + Fatty acid (Iso-C14:0) <=> AMP + fa1coa,Iso-C14:0 CoA Isotetradecanoyl-CoA + Diphosphate  (cytoplasm)
   Genes: DR045_RS02895 or DR045_RS05680

79. fatty-acid--CoA ligase (ISO15), EC 6.2.1.3
   ATP + CoA + Fatty acid (Iso-C15:0) <=> AMP + fa3coa,Iso-C15:0 CoA Isopentadecanoyl-CoA + Diphosphate  (cytoplasm)
   Genes: DR045_RS05680 or DR045_RS02895

80. fatty-acid--CoA ligase (ISO16), EC 6.2.1.3
   ATP + CoA + Fatty acid (iso-C16:0) <=> AMP + fa6coa,Iso-C16:0 CoA Isohexadecanoyl-CoA + Diphosphate  (cytoplasm)
   Genes: DR045_RS02895 or DR045_RS05680

81. fatty-acid--CoA ligase (ISO17), EC 6.2.1.3
   ATP + CoA + Fatty acid (Iso-C17:0) <=> AMP + fa11coa, Iso-C17:0 CoA Isoheptadecanoyl-CoA + Diphosphate  (cytoplasm)
   Genes: DR045_RS02895 or DR045_RS05680